# External stimuli response > pathogen > effector-triggered immunity (ETI) network > co-regulatory protein (RAR1)

Organism: Gossypium hirsutum
Source: MapMan bin assignment (PLAZA 5.0)

Genes assigned to this bin (2):
- Gohir.D09G174200
- Gohir.A09G178600

Identifier: 26.9.2.5
Parent bin: External stimuli response > pathogen > effector-triggered immunity (ETI) network
